Pathway: Pentose phosphate pathway - Enterococcus gilvus
KEGG pathway egv00030
Organism: Enterococcus gilvus (Prokaryotes > Bacteria > Bacilli > Enterococcus)
Genes are placed on KEGG's reference pathway by orthology. The organism may not use every step.
Class: Metabolism > Carbohydrate metabolism

The pentose phosphate pathway is a process of glucose turnover that produces NADPH as reducing equivalents and pentoses as essential parts of nucleotides. There are two different phases in the pathway. One is irreversible oxidative phase in which glucose-6P is converted to ribulose-5P by oxidative decarboxylation, and NADPH is generated. The other is reversible non-oxidative phase in which phosphorylated sugars are interconverted to generate xylulose-5P, ribulose-5P, and ribose-5P. Phosphoribosyl pyrophosphate (PRPP) formed from ribose-5P is an activated compound used in the biosynthesis of histidine and purine/pyrimidine nucleotides. This pathway map also shows the Entner-Doudoroff pathway where 6-P-gluconate is dehydrated and then cleaved into pyruvate and glyceraldehyde-3P.

[Pentose phosphate pathway (Pentose phosphate cycle) (module M00004, complete in this genome)]
Step 1: beta-D-Glucose 6-phosphate => D-Glucono-1,5-lactone 6-phosphate. beta-D-Glucose 6-phosphate + NADP+ <=> D-Glucono-1,5-lactone 6-phosphate + NADPH + H+ (R02736, EC 1.1.1.363, 1.1.1.49). Catalysed by glucose-6-phosphate 1-dehydrogenase: EGCR1_08235. Alternatively: beta-D-Glucose 6-phosphate + NAD+ <=> D-Glucono-1,5-lactone 6-phosphate + NADH + H+ (R10907, EC 1.1.1.363). Catalysed by glucose-6-phosphate 1-dehydrogenase: EGCR1_08235.
Step 2: D-Glucono-1,5-lactone 6-phosphate => 6-Phospho-D-gluconate. D-Glucono-1,5-lactone 6-phosphate + H2O <=> 6-Phospho-D-gluconate (R02035, EC 3.1.1.31). Catalysed by 6-phosphogluconolactonase: EGCR1_08705.
Step 3: 6-Phospho-D-gluconate => D-Ribulose 5-phosphate. 6-Phospho-D-gluconate + NADP+ <=> D-Ribulose 5-phosphate + CO2 + NADPH + H+ (R01528, EC 1.1.1.44). Catalysed by 6-phosphogluconate dehydrogenase: EGCR1_06505. Alternatively: 6-Phospho-D-gluconate + NAD+ <=> D-Ribulose 5-phosphate + CO2 + NADH + H+ (R10221, EC 1.1.1.343). Catalysed by 6-phosphogluconate dehydrogenase: EGCR1_06505.
Step 4: D-Ribulose 5-phosphate <=> D-Xylulose 5-phosphate (R01529, EC 5.1.3.1). Catalysed by ribulose-phosphate 3-epimerase: EGCR1_11025.
Step 5: From the product of step 3: D-Ribulose 5-phosphate <=> D-Ribose 5-phosphate. D-Ribose 5-phosphate <=> D-Ribulose 5-phosphate (R01056, EC 5.3.1.6). Catalysed by ribose 5-phosphate isomerase A: EGCR1_13440; ribose 5-phosphate isomerase B: rpiB (EGCR1_15850).
Step 6: D-Ribose 5-phosphate + D-Xylulose 5-phosphate <=> Sedoheptulose 7-phosphate + D-Glyceraldehyde 3-phosphate. Sedoheptulose 7-phosphate + D-Glyceraldehyde 3-phosphate <=> D-Ribose 5-phosphate + D-Xylulose 5-phosphate (R01641, EC 2.2.1.1). Catalysed by transketolase: tkt (EGCR1_05265), EGCR1_13860, EGCR1_13865, EGCR1_15805, EGCR1_15810.
Step 7: Sedoheptulose 7-phosphate + D-Glyceraldehyde 3-phosphate <=> D-Erythrose 4-phosphate + D-Fructose 6-phosphate (R08575, EC 2.2.1.2). Catalysed by transaldolase: fsa (EGCR1_15845).
Step 8: D-Erythrose 4-phosphate + D-Xylulose 5-phosphate <=> D-Fructose 6-phosphate + D-Glyceraldehyde 3-phosphate. D-Fructose 6-phosphate + D-Glyceraldehyde 3-phosphate <=> D-Erythrose 4-phosphate + D-Xylulose 5-phosphate (R01067, EC 2.2.1.1). Catalysed by transketolase: tkt, EGCR1_13860, EGCR1_13865, EGCR1_15805, EGCR1_15810.
Step 9: D-Fructose 6-phosphate <=> alpha-D-Glucose 6-phosphate. alpha-D-Glucose 6-phosphate <=> D-Fructose 6-phosphate (R13199, EC 5.3.1.9). Catalysed by glucose-6-phosphate isomerase: EGCR1_06620; glucose-6-phosphate isomerase, archaeal: EGCR1_09900, EGCR1_09915.
Step 10: alpha-D-Glucose 6-phosphate <=> beta-D-Glucose 6-phosphate (R02739, EC 5.3.1.9). Catalysed by glucose-6-phosphate isomerase: EGCR1_06620; glucose-6-phosphate isomerase, archaeal: EGCR1_09900, EGCR1_09915.

[Formaldehyde assimilation, ribulose monophosphate pathway (module M00345, complete in this genome)]
Step 1: D-Ribulose 5-phosphate + Formaldehyde <=> D-arabino-Hex-3-ulose 6-phosphate (R05338, EC 4.1.2.43). Catalysed by 3-hexulose-6-phosphate synthase: hxlA (EGCR1_00760), EGCR1_06790.
Step 2: D-arabino-Hex-3-ulose 6-phosphate <=> D-Fructose 6-phosphate (R05339, EC 5.3.1.27). Catalysed by 6-phospho-3-hexuloisomerase: hxlB (EGCR1_00755), hxlB (EGCR1_06785), EGCR1_06900.
Step 3: D-Fructose 6-phosphate => D-Fructose 1,6-bisphosphate. ATP + D-Fructose 6-phosphate <=> ADP + D-Fructose 1,6-bisphosphate (R00756, EC 2.7.1.11). Catalysed by 6-phosphofructokinase 1: pfkA (EGCR1_06525).
Step 4: D-Fructose 1,6-bisphosphate <=> D-Glyceraldehyde 3-phosphate. D-Fructose 1,6-bisphosphate <=> Glycerone phosphate + D-Glyceraldehyde 3-phosphate (R01068, EC 4.1.2.13). Catalysed by fructose-bisphosphate aldolase, class II: EGCR1_00575, EGCR1_03185, EGCR1_03660, EGCR1_11265, EGCR1_11335, EGCR1_11340, EGCR1_15415, EGCR1_15895.

[Further reactions]
* 2-Dehydro-3-deoxy-6-phospho-D-gluconate <=> D-Glyceraldehyde 3-phosphate + Pyruvate (R05605, EC 4.1.2.14). Catalysed by 2-dehydro-3-deoxyphosphogluconate aldolase / (4S)-4-hydroxy-2-oxoglutarate aldolase: eda (EGCR1_03295), eda (EGCR1_06780), eda (EGCR1_09365), eda (EGCR1_09890), eda (EGCR1_15045).
* D-Ribose 5-phosphate <=> 5-Phospho-alpha-D-ribose 1-diphosphate. ATP + D-Ribose 5-phosphate <=> AMP + 5-Phospho-alpha-D-ribose 1-diphosphate (R01049, EC 2.7.6.1). Catalysed by ribose-phosphate pyrophosphokinase: EGCR1_02205, EGCR1_13325.
* 2-Dehydro-3-deoxy-D-gluconate => 2-Dehydro-3-deoxy-6-phospho-D-gluconate. ATP + 2-Dehydro-3-deoxy-D-gluconate <=> ADP + 2-Dehydro-3-deoxy-6-phospho-D-gluconate (R01541, EC 2.7.1.45). Catalysed by 2-dehydro-3-deoxygluconokinase: EGCR1_06795, EGCR1_07050, EGCR1_09360.
* D-Xylulose 5-phosphate => D-Glyceraldehyde 3-phosphate. D-Xylulose 5-phosphate + Orthophosphate <=> Acetyl phosphate + D-Glyceraldehyde 3-phosphate + H2O (R01621, EC 4.1.2.9). Catalysed by xylulose-5-phosphate/fructose-6-phosphate phosphoketolase: EGCR1_03300.
* D-Fructose 1,6-bisphosphate => D-Fructose 6-phosphate. D-Fructose 1,6-bisphosphate + H2O <=> D-Fructose 6-phosphate + Orthophosphate (R00762, EC 3.1.3.11). Catalysed by fructose-1,6-bisphosphatase III: EGCR1_02025.
* alpha-D-Glucose 6-phosphate <=> beta-D-Fructose 6-phosphate (R02740, EC 5.3.1.9). Catalysed by glucose-6-phosphate isomerase: EGCR1_06620; glucose-6-phosphate isomerase, archaeal: EGCR1_09900, EGCR1_09915.
* D-Gluconic acid => 6-Phospho-D-gluconate. ATP + D-Gluconic acid <=> ADP + 6-Phospho-D-gluconate (R01737, EC 2.7.1.12). Catalysed by gluconokinase: EGCR1_03700.
* D-Ribose <=> D-Ribose 5-phosphate. ATP + D-Ribose <=> ADP + D-Ribose 5-phosphate (R01051, EC 2.7.1.15). Catalysed by ribokinase: rbsK (EGCR1_12885).
* alpha-D-Ribose 1-phosphate <=> D-Ribose 5-phosphate (R01057, EC 5.4.2.2, 5.4.2.7). Catalysed by phosphoglucomutase: EGCR1_01870; phosphopentomutase: deoB (EGCR1_11440).
* 2-Deoxy-D-ribose 1-phosphate <=> 2-Deoxy-D-ribose 5-phosphate (R02749, EC 5.4.2.7). Catalysed by phosphopentomutase: deoB.
* 2-Deoxy-D-ribose 5-phosphate <=> D-Glyceraldehyde 3-phosphate. 2-Deoxy-D-ribose 5-phosphate <=> D-Glyceraldehyde 3-phosphate + Acetaldehyde (R01066, EC 4.1.2.4). Catalysed by deoxyribose-phosphate aldolase: deoC (EGCR1_01000), deoC (EGCR1_11470), deoC (EGCR1_14135).
* Deoxyribose <=> 2-Deoxy-D-ribose 5-phosphate. 2-Deoxy-D-ribose 5-phosphate + ADP <=> Deoxyribose + ATP (R02750, EC 2.7.1.15). Catalysed by ribokinase: rbsK.
* 2-Amino-2-deoxy-D-gluconate => D-Glucosaminate-6-phosphate. 2-Amino-2-deoxy-D-gluconate + Protein N(pi)-phospho-L-histidine <=> D-Glucosaminate-6-phosphate + Protein histidine (R10407, EC 2.7.1.203). Catalysed by D-glucosaminate PTS system EIIA component: EGCR1_00400; D-glucosaminate PTS system EIIB component: EGCR1_00405, EGCR1_06920; D-glucosaminate PTS system EIIC component: EGCR1_00410, EGCR1_03265, EGCR1_06915; D-glucosaminate PTS system EIID component: EGCR1_00415, EGCR1_03210, EGCR1_03270.

[Compounds on the reference map, across all species]
Pyruvate; D-Glucose; D-Fructose 6-phosphate; D-Ribose 5-phosphate; D-Glyceraldehyde 3-phosphate; 5-Phospho-alpha-D-ribose 1-diphosphate; D-Ribose; 3-Phospho-D-glycerate; D-Glucono-1,5-lactone; D-Ribulose 5-phosphate; 2-Dehydro-3-deoxy-D-gluconate; beta-D-Glucose; D-Xylulose 5-phosphate; D-Gluconic acid; D-Glycerate; D-Erythrose 4-phosphate; 6-Phospho-D-gluconate; D-Fructose 1,6-bisphosphate; D-Glyceraldehyde; alpha-D-Ribose 1-phosphate; 2-Phospho-D-glycerate; alpha-D-Glucose 6-phosphate; 2-Deoxy-D-ribose 1-phosphate; 2-Deoxy-D-ribose 5-phosphate; D-Ribose 1,5-bisphosphate; beta-D-Glucose 6-phosphate; D-Ribulose 1,5-bisphosphate; 6-Phospho-2-dehydro-D-gluconate; D-Glucono-1,5-lactone 6-phosphate; Deoxyribose; Sedoheptulose; 2-Amino-2-deoxy-D-gluconate; 2-Dehydro-3-deoxy-6-phospho-D-gluconate; Sedoheptulose 7-phosphate; D-arabino-Hex-3-ulose 6-phosphate; 2-Keto-D-gluconic acid; D-Glucosaminate-6-phosphate

[Modules complete in this genome]
* Formaldehyde assimilation, ribulose monophosphate pathway (M00345)
* Pentose phosphate pathway (Pentose phosphate cycle) (M00004)
* PRPP biosynthesis, ribose-5P => PRPP (M00005)
* Pentose phosphate pathway, oxidative phase, glucose-6P => ribulose-5P (M00006)
* Pentose phosphate pathway, non-oxidative phase, fructose-6P => ribose-5P (M00007)
* Pentose phosphate pathway, archaea, fructose-6P => ribose-5P (M00580)

[Related pathways]
* Glycolysis / Gluconeogenesis; Pentose and glucuronate interconversions; Galactose metabolism; Purine metabolism; Pyrimidine metabolism; Histidine metabolism; Glyoxylate and dicarboxylate metabolism; Vitamin B6 metabolism
